Tetrahydrofolate interconversion in Streptomyces alboflavus

Class: One-carbon metabolism. Proteins placed by automatic annotation (unreviewed entries).

Member: glycine hydroxymethyltransferase (EC 2.1.2.1). Genes: glyA (SMD44_05409, A0A1Z1WHS1), glyA (SMD44_05909, A0A1Z1WJ16), glyA (SMD44_06070, A0A1Z1WJM8)
  (6R)-5,10-methylene-5,6,7,8-tetrahydrofolate + glycine + H2O = (6S)-5,6,7,8-tetrahydrofolate + L-serine [RHEA:15481]
Member: methylenetetrahydrofolate reductase (NADH) (EC 1.5.1.54); methylenetetrahydrofolate reductase [NAD(P)H] (EC 1.5.1.20). Genes: metF (SMD44_02309, A0A1Z1W8Z8)
  (6S)-5-methyl-5,6,7,8-tetrahydrofolate + NAD(+) = (6R)-5,10-methylene-5,6,7,8-tetrahydrofolate + NADH + H(+) [RHEA:19821]
Member: methenyltetrahydrofolate cyclohydrolase (EC 3.5.4.9); methylenetetrahydrofolate dehydrogenase (NADP(+)) (EC 1.5.1.5). Genes: folD (SMD44_05340, A0A1Z1WHE9)
  (6R)-5,10-methenyltetrahydrofolate + H2O = (6R)-10-formyltetrahydrofolate + H(+) [RHEA:23700]
  (6R)-5,10-methylene-5,6,7,8-tetrahydrofolate + NADP(+) = (6R)-5,10-methenyltetrahydrofolate + NADPH [RHEA:22812]
